Riboflavin biosynthesis in Phenylobacterium soli

Class: Cofactor biosynthesis. Proteins placed by automatic annotation (unreviewed entries).

Sub-pathway: 2-hydroxy-3-oxobutyl phosphate from D-ribulose 5-phosphate
Step 1 of 1: 3,4-dihydroxy-2-butanone-4-phosphate synthase (EC 4.1.99.12). Genes: ribB (DJ017_04050, A0A328AGX0)
  D-ribulose 5-phosphate = (2S)-2-hydroxy-3-oxobutyl phosphate + formate + H(+) [RHEA:18457]

Sub-pathway: riboflavin from 2-hydroxy-3-oxobutyl phosphate and 5-amino-6-(D-ribitylamino)uracil
Step 1 of 2: 6,7-dimethyl-8-ribityllumazine synthase (EC 2.5.1.78). Genes: ribH (DJ017_14905, A0A328AMY9), ribH (DJ017_12305, A0A328APQ2)
  (2S)-2-hydroxy-3-oxobutyl phosphate + 5-amino-6-(D-ribitylamino)uracil = 6,7-dimethyl-8-(1-D-ribityl)lumazine + phosphate + 2 H2O + H(+) [RHEA:26152]

Not placed at a step:
Other members. Genes: DJ017_12295 (A0A328AK24)
